One subsystem of EMBL GEMs Garciella nitratireducens DSM 15102, a genome-scale metabolic model of Garciella nitratireducens DSM 15102: 20 reactions and 19 genes.
The model file names no subsystems; reactions are grouped by the subsystem or pathway that their identifiers have in BiGG, VMH, KEGG or MetaCyc, so a group may be only a fragment of its pathway.

- N2-Acetyl-L-ornithine + 2-Oxoglutarate <-> N-Acetyl-L-glutamate 5-semialdehyde + L-Glutamate in the cytosol. Acetylornithine transaminase (EC 2.6.1.11), encoded by WP_087679235.1.
- N-Acetyl-L-glutamate 5-semialdehyde + Nicotinamide adenine dinucleotide phosphate + Phosphate <-> N-Acetyl-L-glutamyl 5-phosphate + H+ + Nicotinamide adenine dinucleotide phosphate - reduced in the cytosol. N-acetyl-g-glutamyl-phosphate reductase (EC 1.2.1.38), encoded by WP_087679237.1.
- Acetyl-CoA + L-Glutamate -> N-Acetyl-L-glutamate + Coenzyme A + H+ in the cytosol. N-acetylglutamate synthase (EC 2.3.1.1), encoded by WP_087679238.1.
- N-Acetyl-L-glutamate + ATP -> N-Acetyl-L-glutamyl 5-phosphate + ADP in the cytosol. Acetylglutamate kinase (EC 2.7.2.8), encoded by WP_087679236.1.
- ATP + L-Glutamate -> ADP + L-Glutamate 5-phosphate in the cytosol. Glutamate 5-kinase (EC 2.7.2.11), encoded by WP_087679234.1.
- L-Glutamate 5-phosphate + H+ + Nicotinamide adenine dinucleotide phosphate - reduced -> L-Glutamate 5-semialdehyde + Nicotinamide adenine dinucleotide phosphate + Phosphate in the cytosol. Glutamate-5-semialdehyde dehydrogenase (EC 1.2.1.41), encoded by WP_087679233.1.
- L-Glutamate 5-semialdehyde -> 1-Pyrroline-5-carboxylate + H+ + H2O in the cytosol. L-glutamate 5-semialdehyde dehydratase (spontaneous), spontaneous (no gene).
- 1-Pyrroline-5-carboxylate + 2 H+ + Nicotinamide adenine dinucleotide phosphate - reduced -> Nicotinamide adenine dinucleotide phosphate + L-Proline in the cytosol. Pyrroline-5-carboxylate reductase (EC 1.5.1.2), encoded by WP_087679322.1.
- 1-Pyrroline-5-carboxylate + 2 H+ + Nicotinamide adenine dinucleotide - reduced -> Nicotinamide adenine dinucleotide + L-Proline in the cytosol. Pyrroline-5-carboxylate reductase(nadh) (EC 1.5.99.8), encoded by WP_087679322.1.
- S-Adenosyl-L-methionine + H+ -> S-Adenosylmethioninamine + CO2 in the cytosol. Adenosylmethionine decarboxylase (EC 4.1.1.50), encoded by WP_087678093.1.
- S-Adenosylmethioninamine + Putrescine -> 5-Methylthioadenosine + H+ + Spermidine in the cytosol. Spermidine synthase (EC 2.5.1.16), encoded by WP_087677565.1.
- 5-Methylthioadenosine + H2O -> 5-Methylthio-D-ribose + Adenine in the cytosol. Methylthioadenosine nucleosidase (EC 3.2.2.9), encoded by WP_087679226.1.
- 2 ATP + L-Glutamine + H2O + Bicarbonate -> 2 ADP + Carbamoyl phosphate + L-Glutamate + 2 H+ + Phosphate in the cytosol. Carbamoyl-phosphate synthase (glutamine-hydrolysing) (EC 6.3.5.5), encoded by WP_087679001.1 and WP_087679002.1.
- Carbamoyl phosphate + Ornithine <-> L-Citrulline + H+ + Phosphate in the cytosol. Ornithine carbamoyltransferase (EC 2.1.3.3), encoded by WP_087678759.1 or WP_087678906.1 or WP_087679241.1.
- L-Aspartate + ATP + L-Citrulline -> AMP + N(omega)-(L-Arginino)succinate + H+ + Diphosphate in the cytosol. Argininosuccinate synthase (EC 6.3.4.5), encoded by WP_087679239.1.
- N(omega)-(L-Arginino)succinate <-> L-Arginine + Fumarate in the cytosol. Argininosuccinate lyase (EC 4.3.2.1), encoded by WP_087679240.1.
- L-Arginine + H+ -> Agmatine + CO2 in the cytosol. Arginine decarboxylase (EC 4.1.1.19), encoded by WP_087678752.1.
- Agmatine + H2O -> Putrescine + Urea in the cytosol. Agmatinase (EC 3.5.3.11), encoded by WP_087677566.1.
- H+ + Ornithine -> CO2 + Putrescine in the cytosol. Ornithine Decarboxylase (EC 4.1.1.17), encoded by WP_087678752.1.
- 2-Oxoglutarate + Ornithine -> L-Glutamate + L-Glutamate 5-semialdehyde in the cytosol. Ornithine transaminase (EC 2.6.1.13), encoded by WP_087679235.1.

Subsystem: Arginine and proline metabolism